Organism: Beta vulgaris subsp. vulgaris
Source: MapMan bin assignment (MapMan store resource 534)

Genes assigned to this bin (1):
- bv9_203280_fsme

MapMan bin: Protein modification > lipidation > Cys-linked S-acylation > group-B protein S-acyltransferase activities > protein S-acyltransferase (PAT11)
Identifier: 18.3.3.2.1
Parent bin: Protein modification > lipidation > Cys-linked S-acylation > group-B protein S-acyltransferase activities
